Pathway: Carbapenem biosynthesis - Leishmania mexicana
KEGG pathway lmi00332
Organism: Leishmania mexicana (Eukaryotes > Protists > Euglenozoa > Kinetoplasts)
The steps and any description are KEGG's general ones. This genome's genes are matched to them by orthology.
Only part of this genome's gene assignments is listed here.
Class: Metabolism > Biosynthesis of other secondary metabolites

Carbapenems are broad-spectrum beta-lactam antibiotics, which are often considered as the antibiotics of last resort. A naturally occurring carbapenem, thienamycin, was first discovered in Streptomyces cattleya. This diagram shows how a simple carbapenem, carbapenem-3-carboxylate, is synthesized from malonyl-CoA and pyrroline-5-carboxylate. For structurally complex carbapenems, such as thienamycin, olivanic acid, epi-thienamycin and carbapenems of the OA-6129 group, uncertainty remains about the mechanism and timing for the inversion of the C-5 carbapenam bridgehead, the desaturation of the C-2/C-3 bond and the attachment of the C-2 and C-6 side chains.

## Reactions
* L-Glutamate => L-Glutamyl 5-phosphate. ATP + L-Glutamate <=> ADP + L-Glutamyl 5-phosphate (R00239, EC 2.7.2.11). Catalysed by glutamate 5-kinase: LMXM_26_2710.
* L-Glutamyl 5-phosphate => L-Glutamate 5-semialdehyde. L-Glutamate 5-semialdehyde + Orthophosphate + NADP+ <=> L-Glutamyl 5-phosphate + NADPH + H+ (R03313, EC 1.2.1.41). Catalysed by glutamate-5-semialdehyde dehydrogenase: LMXM_31_3140.
